# Plant organogenesis > root formation > polar auxin transport activity > regulatory E3 ubiquitin ligase *(WAV3)

Organism: Solanum tuberosum
Source: MapMan bin assignment (Mercator4 v7, UniTato)

Genes assigned to this bin (2):
- Soltu.DM.02G026990
- Soltu.DM.04G031560

Identifier: 29.2.6.5
Parent bin: Plant organogenesis > root formation > polar auxin transport activity
